Taurine and hypotaurine metabolism - Taeniopygia guttata (zebra finch)
KEGG pathway tgu00430
Organism: Taeniopygia guttata (zebra finch) (Eukaryotes > Animals > Birds > Passeriformes)
Derived from the reference map by orthology, which does not show that the pathway is active here.
Class: Metabolism > Metabolism of other amino acids

## Reactions
- L-Cysteine => 3-Sulfino-L-alanine. L-Cysteine + Oxygen <=> 3-Sulfino-L-alanine (R00893, EC 1.13.11.20). Catalysed by cysteine dioxygenase: CDO1 (100226707).
- L-Cysteate => Taurine. L-Cysteate <=> Taurine + CO2 (R01682, EC 4.1.1.15, 4.1.1.29). Catalysed by glutamate decarboxylase: GAD1 (778442), GAD2 (778447); sulfinoalanine decarboxylase / aspartate 1-decarboxylase: GADL1 (100217740), CSAD (100231277).
- Taurine => 5-L-Glutamyl-taurine. (5-L-Glutamyl)-peptide + Taurine <=> Peptide + 5-L-Glutamyl-taurine (R01687, EC 2.3.2.2). Catalysed by gamma-glutamyltranspeptidase / glutathione hydrolase: GGT7 (100224250); gamma-glutamyltranspeptidase / glutathione hydrolase / leukotriene-C4 hydrolase: GGT1 (100219009), GGT5 (100228598).
- Taurine => Taurocholate. Choloyl-CoA + Taurine <=> CoA + Taurocholate (R03720, EC 2.3.1.65). Catalysed by bile acid-CoA:amino acid N-acyltransferase: 115495423.
- 3-Sulfino-L-alanine => Hypotaurine. 3-Sulfino-L-alanine <=> Hypotaurine + CO2 (R02466, EC 4.1.1.15, 4.1.1.29). Catalysed by glutamate decarboxylase: GAD1, GAD2; sulfinoalanine decarboxylase / aspartate 1-decarboxylase: GADL1, CSAD.
- Hypotaurine => Taurine. Hypotaurine + NADPH + H+ + Oxygen <=> Taurine + NADP+ + H2O (R12959, EC 1.8.1.-). Catalysed by dimethylaniline monooxygenase (N-oxide forming) / hypotaurine monooxygenase: FMO1 (100222819), 100225686, 100229443, 100232391.
- Cysteamine => Hypotaurine. Cysteamine + Oxygen <=> Hypotaurine (R02467, EC 1.13.11.19). Catalysed by cysteamine dioxygenase: ADO (115495853).
